Organism: Triticum aestivum
Source: MapMan bin assignment (PLAZA 5.0)

Genes assigned to this bin (3):
- LOC123062741 (AUGMIN subunit 7)
- LOC123079897 (AUGMIN subunit 7)
- LOC543341 (AUGMIN subunit 7)

MapMan bin: Cytoskeleton organisation > microtubular network > microtubule Tubulin heterodimer formation > Augmin gamma-Tubulin Ring Complex recruiting complex > component AUG7
Identifier: 20.1.2.2.7
Parent bin: Cytoskeleton organisation > microtubular network > microtubule Tubulin heterodimer formation > Augmin gamma-Tubulin Ring Complex recruiting complex
